# Lipoic acid metabolism - Desulfoluna limicola
KEGG pathway dek00785
Organism: Desulfoluna limicola (Prokaryotes > Bacteria > Thermodesulfobacteriota > Desulfoluna)
Derived from the reference map by orthology, which does not show that the pathway is active here.
Class: Metabolism > Metabolism of cofactors and vitamins

Lipoic acid biosynthesis, plants and bacteria, octanoyl-ACP => dihydrolipoyl-E2/H (module M00881, complete in this genome)
1) Octanoyl-[acp] => [Lipoyl-carrier protein E2]-N6-octanoyl-L-lysine. Octanoyl-[acp] + Lipoyl-carrier protein E2 <=> [Lipoyl-carrier protein E2]-N6-octanoyl-L-lysine + Acyl-carrier protein (R12427, EC 2.3.1.181). Catalysed by lipoyl(octanoyl) transferase: lipB_1 (DSLASN_13840), lipB_2 (DSLASN_21520).
2) [Lipoyl-carrier protein E2]-N6-octanoyl-L-lysine => Enzyme N6-(dihydrolipoyl)lysine. [Lipoyl-carrier protein E2]-N6-octanoyl-L-lysine + [Fe-S] cluster scaffold protein carrying a [4Fe-4S]2+ cluster + 2 S-Adenosyl-L-methionine + 2 Reduced [2Fe-2S] ferredoxin + 8 H+ <=> Enzyme N6-(dihydrolipoyl)lysine + [Fe-S] cluster scaffold protein + 2 Hydrogen sulfide + 4 Fe2+ + 2 L-Methionine + 2 5'-Deoxyadenosine + 2 Oxidized [2Fe-2S] ferredoxin (R12423, EC 2.8.1.8). Catalysed by lipoyl synthase: lipA_1 (DSLASN_13850), lipA_2 (DSLASN_21510).
3) From the substrate of step 1: Octanoyl-[acp] => [Glycine cleavage system H]-N6-octanoyl-L-lysine. Octanoyl-[acp] + Glycine cleavage system H <=> [Glycine cleavage system H]-N6-octanoyl-L-lysine + Acyl-carrier protein (R12428, EC 2.3.1.181). Catalysed by lipoyl(octanoyl) transferase: lipB_1, lipB_2.
4) [Glycine cleavage system H]-N6-octanoyl-L-lysine => Dihydrolipoylprotein. [Glycine cleavage system H]-N6-octanoyl-L-lysine + [Fe-S] cluster scaffold protein carrying a [4Fe-4S]2+ cluster + 2 S-Adenosyl-L-methionine + 2 Reduced [2Fe-2S] ferredoxin + 8 H+ <=> Dihydrolipoylprotein + [Fe-S] cluster scaffold protein + 2 Hydrogen sulfide + 4 Fe2+ + 2 L-Methionine + 2 5'-Deoxyadenosine + 2 Oxidized [2Fe-2S] ferredoxin (R12424, EC 2.8.1.8). Catalysed by lipoyl synthase: lipA_1, lipA_2.

Glycine cleavage system (module M00621, complete in this genome)
1) Glycine + Lipoylprotein <=> [Protein]-S8-aminomethyldihydrolipoyllysine + CO2 (R03425, EC 1.4.4.2). Catalysed by glycine cleavage system P protein (glycine dehydrogenase) subunit 1: gcvPA (DSLASN_21540); glycine cleavage system P protein (glycine dehydrogenase) subunit 2: gcvPB (DSLASN_21530).
2) [Protein]-S8-aminomethyldihydrolipoyllysine + Tetrahydrofolate <=> Dihydrolipoylprotein + 5,10-Methylenetetrahydrofolate + Ammonia (R04125, EC 2.1.2.10). Catalysed by glycine cleavage system T protein (aminomethyltransferase): gcvT (DSLASN_21560).
3) Dihydrolipoylprotein <=> Lipoylprotein. Dihydrolipoylprotein + NAD+ <=> Lipoylprotein + NADH + H+ (R03815, EC 1.8.1.4). Catalysed by dihydrolipoyl dehydrogenase: DSLASN_21580.
4) From the substrate of step 2: Glycine + Tetrahydrofolate => Ammonia + 5,10-Methylenetetrahydrofolate. Glycine + Tetrahydrofolate + NAD+ <=> 5,10-Methylenetetrahydrofolate + Ammonia + CO2 + NADH + H+ (R01221, EC 1.4.1.27). Catalysed by glycine cleavage system P protein (glycine dehydrogenase) subunit 1: gcvPA; glycine cleavage system P protein (glycine dehydrogenase) subunit 2: gcvPB; dihydrolipoyl dehydrogenase: DSLASN_21580; glycine cleavage system T protein (aminomethyltransferase): gcvT; glycine cleavage system H protein: gcvH_1 (DSLASN_13860), gcvH-2 (DSLASN_13930), gcvH_2 (DSLASN_21550).

Further reactions
* [Dihydrolipoyllysine-residue acetyltransferase] S-acetyldihydrolipoyllysine => Acetyl-CoA + Enzyme N6-(dihydrolipoyl)lysine. Acetyl-CoA + Enzyme N6-(dihydrolipoyl)lysine <=> CoA + [Dihydrolipoyllysine-residue acetyltransferase] S-acetyldihydrolipoyllysine (R02569, EC 2.3.1.12). Catalysed by pyruvate dehydrogenase E2 component (dihydrolipoyllysine-residue acetyltransferase): pdhC (DSLASN_13820).
* Enzyme N6-(dihydrolipoyl)lysine <=> Enzyme N6-(lipoyl)lysine. Enzyme N6-(dihydrolipoyl)lysine + NAD+ <=> Enzyme N6-(lipoyl)lysine + NADH + H+ (R07618, EC 1.8.1.4). Catalysed by dihydrolipoyl dehydrogenase: DSLASN_21580.
* [Glycine cleavage system H]-N6-octanoyl-L-lysine <=> Dihydrolipoylprotein (R12691). Catalysed by lipoyl synthase: DSLASN_13950; lipoyl synthase: DSLASN_13940.
* Links Thiamin diphosphate + 3-Methyl-2-oxobutanoic acid and 2-Methyl-1-hydroxypropyl-ThPP. 3-Methyl-2-oxobutanoic acid + Thiamin diphosphate <=> 2-Methyl-1-hydroxypropyl-ThPP + CO2 (R07599, EC 1.2.4.4). Catalysed by 2-oxoisovalerate dehydrogenase E1 component: bkdA (DSLASN_21640).
* Links 2-Methyl-1-hydroxypropyl-ThPP + Enzyme N6-(lipoyl)lysine and Thiamin diphosphate + [Dihydrolipoyllysine-residue (2-methylpropanoyl)transferase] S-(2-methylpropanoyl)dihydrolipoyllysine. 2-Methyl-1-hydroxypropyl-ThPP + Enzyme N6-(lipoyl)lysine <=> [Dihydrolipoyllysine-residue (2-methylpropanoyl)transferase] S-(2-methylpropanoyl)dihydrolipoyllysine + Thiamin diphosphate (R07600, EC 1.2.4.4). Catalysed by 2-oxoisovalerate dehydrogenase E1 component: bkdA.
* Links Thiamin diphosphate + 4-Methyl-2-oxopentanoate and 3-Methyl-1-hydroxybutyl-ThPP. 4-Methyl-2-oxopentanoate + Thiamin diphosphate <=> 3-Methyl-1-hydroxybutyl-ThPP + CO2 (R07601, EC 1.2.4.4). Catalysed by 2-oxoisovalerate dehydrogenase E1 component: bkdA.
* Links 3-Methyl-1-hydroxybutyl-ThPP + Enzyme N6-(lipoyl)lysine and Thiamin diphosphate + [Dihydrolipoyllysine-residue (2-methylpropanoyl)transferase] S-(3-methylbutanoyl)dihydrolipoyllysine. 3-Methyl-1-hydroxybutyl-ThPP + Enzyme N6-(lipoyl)lysine <=> [Dihydrolipoyllysine-residue (2-methylpropanoyl)transferase] S-(3-methylbutanoyl)dihydrolipoyllysine + Thiamin diphosphate (R07602, EC 1.2.4.4). Catalysed by 2-oxoisovalerate dehydrogenase E1 component: bkdA.
* Links Thiamin diphosphate + (S)-3-Methyl-2-oxopentanoic acid and 2-Methyl-1-hydroxybutyl-ThPP. (S)-3-Methyl-2-oxopentanoic acid + Thiamin diphosphate <=> 2-Methyl-1-hydroxybutyl-ThPP + CO2 (R07603, EC 1.2.4.4). Catalysed by 2-oxoisovalerate dehydrogenase E1 component: bkdA.
* Links 2-Methyl-1-hydroxybutyl-ThPP + Enzyme N6-(lipoyl)lysine and Thiamin diphosphate + [Dihydrolipoyllysine-residue (2-methylpropanoyl)transferase] S-(2-methylbutanoyl)dihydrolipoyllysine. 2-Methyl-1-hydroxybutyl-ThPP + Enzyme N6-(lipoyl)lysine <=> [Dihydrolipoyllysine-residue (2-methylpropanoyl)transferase] S-(2-methylbutanoyl)dihydrolipoyllysine + Thiamin diphosphate (R07604, EC 1.2.4.4). Catalysed by 2-oxoisovalerate dehydrogenase E1 component: bkdA.
* (R)-Lipoate => Lipoyl-AMP. ATP + (R)-Lipoate <=> Diphosphate + Lipoyl-AMP (R07770, EC 6.3.1.20). Catalysed by lipoate---protein ligase: DSLASN_13920, DSLASN_13960.
* Octanoic acid => [Lipoyl-carrier protein E2]-N6-octanoyl-L-lysine. ATP + Octanoic acid + Lipoyl-carrier protein E2 <=> [Lipoyl-carrier protein E2]-N6-octanoyl-L-lysine + AMP + Diphosphate (R12429, EC 6.3.1.20). Catalysed by lipoate---protein ligase: DSLASN_13920, DSLASN_13960.
* (R)-Lipoate => Lipoylprotein. ATP + (R)-Lipoate + Glycine cleavage system H <=> Lipoylprotein + AMP + Diphosphate (R12433, EC 6.3.1.20). Catalysed by lipoate---protein ligase: DSLASN_13920, DSLASN_13960.
* Dihydrolipoate => Dihydrolipoyl-AMP. ATP + Dihydrolipoate <=> Dihydrolipoyl-AMP + Diphosphate (R12434). Catalysed by lipoate---protein ligase: DSLASN_13920, DSLASN_13960.
* (R)-Lipoate => Enzyme N6-(lipoyl)lysine. ATP + (R)-Lipoate + Lipoyl-carrier protein E2 <=> Enzyme N6-(lipoyl)lysine + AMP + Diphosphate (R12449, EC 6.3.1.20). Catalysed by lipoate---protein ligase: DSLASN_13920, DSLASN_13960.

Modules complete in this genome
* Glycine cleavage system (M00621)
* Pyruvate oxidation, pyruvate => acetyl-CoA (M00307)
* Lipoic acid biosynthesis, plants and bacteria, octanoyl-ACP => dihydrolipoyl-E2/H (M00881)
